A KEGG organism pathway
Organism: Natronomonas moolapensis (Prokaryotes > Archaea > Methanobacteriota > Natronomonas)
The steps and any description are KEGG's general ones. This genome's genes are matched to them by orthology.

Reactions:
L-Tyrosine <=> 3-(4-Hydroxyphenyl)pyruvate. L-Tyrosine + 2-Oxoglutarate <=> 3-(4-Hydroxyphenyl)pyruvate + L-Glutamate (R00734, EC 2.6.1.1, 2.6.1.9). Catalysed by aspartate aminotransferase: aspC3 (Nmlp_1951), aspC2 (Nmlp_3512); histidinol-phosphate aminotransferase: hisC (Nmlp_3180).
Prephenate => 3-(4-Hydroxyphenyl)pyruvate. Prephenate + NAD+ <=> 3-(4-Hydroxyphenyl)pyruvate + CO2 + NADH + H+ (R01728, EC 1.3.1.12). Catalysed by prephenate dehydrogenase: tyrA (Nmlp_2260).

The pathway described above: Novobiocin biosynthesis - Natronomonas moolapensis
KEGG pathway nmo00401
Class: Metabolism > Biosynthesis of other secondary metabolites
